Aromatic Compounds Degradation, B Ketoadipate pathway in Mycobacterium arosiense ATCC BAA 1401 DSM 45069
Subsystem of EMBL GEMs Mycobacterium arosiense ATCC BAA 1401 DSM 45069, a genome-scale metabolic model of Mycobacterium arosiense ATCC BAA 1401 DSM 45069. It holds 9 reactions and 9 genes.
The model file names no subsystems; reactions are grouped by the subsystem or pathway that their identifiers have in BiGG, VMH, KEGG or MetaCyc, so a group may be only a fragment of its pathway.

reaction | equation | compartment | EC | gene rule | PMID
4 hydroxybenzoate NADPHoxygen oxidoreductase  3 hydroxylating | 4-Hydroxybenzoate + H+ + NADPH + O2 → H2O + NADP+ + 3,4-Dihydroxybenzoate | cytosol | 1.14.13.33 | WP_083064741.1 | -
Protocatechuate 3 4 dioxygenase | O2 + 3,4-Dihydroxybenzoate → 2 H+ + Cis,cis-Butadiene-1,2,4-tricarboxylate | cytosol | 1.13.11.3 | WP_083064761.1 and WP_083066257.1 | -
MUCCY kt | H+ + Cis,cis-Butadiene-1,2,4-tricarboxylate → 4-Carboxymuconolactone | cytosol | 5.5.1.2 | WP_083064737.1 | -
4CMLCL kt | H+ + 4-Carboxymuconolactone → CO2 + 5-Oxo-4,5-dihydrofuran-2-acetate | cytosol | 4.1.1.44 | WP_083064736.1 | -
3-oxoadipate enol-lactone hydrolase | H2O + 5-Oxo-4,5-dihydrofuran-2-acetate → H+ + 3-Oxoadipate | cytosol | 3.1.1.24 | WP_083064732.1 | -
3-oxoadipate CoA-transferase | Succinyl-CoA + 3-Oxoadipate → 3-Oxoadipyl-CoA + Succinate | cytosol | 2.8.3.6 | - | -
Benzoate 1,2-dioxygenase | H+ + NADH + O2 + Benzoate → NAD+ + Cis-1,2-Dihydroxycyclohexa-3,5-diene-1-carboxylate | cytosol | 1.14.12.10 | - | -
1,2-dihydrodihydroxybenzoate dehydrogenase | NAD+ + Cis-1,2-Dihydroxycyclohexa-3,5-diene-1-carboxylate → CO2 + NADH + Catechol | cytosol | 1.3.1.25 | WP_083064453.1 | -
Vanillateoxygen oxidoreductase  demethylating | H+ + NADH + O2 + Vanillate → Formaldehyde + H2O + NAD+ + 3,4-Dihydroxybenzoate | cytosol | 1.14.13.82 | WP_083064734.1 and WP_083064735.1 | -

Genes: WP_083064736.1, WP_083064741.1, WP_083064453.1, WP_083064737.1, WP_083064732.1, WP_083064761.1, WP_083066257.1, WP_083064734.1, WP_083064735.1